A KEGG organism pathway
Organism: Clavispora lusitaniae CBS 6936 (Eukaryotes > Fungi > Ascomycetes > Pichiomycetes)
The steps and any description are KEGG's general ones. This genome's genes are matched to them by orthology.

[Reaction sequence 1]
1) Triacylglycerol => 1,2-Diacyl-sn-glycerol. Triacylglycerol + H2O <=> 1,2-Diacyl-sn-glycerol + Fatty acid (R02250, EC 3.1.1.3). Catalysed by triacylglycerol lipase: A9F13_01g07458; TAG lipase / steryl ester hydrolase / phospholipase A2 / LPA acyltransferase: A9F13_15g00385; TAG lipase / lysophosphatidylethanolamine acyltransferase: A9F13_27g00616; lipase ATG15: A9F13_01g02167.
2) 1,2-Diacyl-sn-glycerol => 1-Acylglycerol. 1,2-Diacyl-sn-glycerol + H2O <=> 1-Acylglycerol + Fatty acid (R02687, EC 3.1.1.3). Catalysed by triacylglycerol lipase: A9F13_01g07458; TAG lipase / steryl ester hydrolase / phospholipase A2 / LPA acyltransferase: A9F13_15g00385; TAG lipase / lysophosphatidylethanolamine acyltransferase: A9F13_27g00616; lipase ATG15: A9F13_01g02167.
3) 1-Acylglycerol => Glycerol. 1-Acylglycerol + H2O <=> Glycerol + Fatty acid (R01351, EC 3.1.1.23). Catalysed by acylglycerol lipase: A9F13_05g00462.

[Reaction sequence 2 (genes listed for only part of it)]
1) sn-Glycerol 3-phosphate => 1-Acyl-sn-glycerol 3-phosphate. sn-Glycerol 3-phosphate + Acyl-CoA <=> 1-Acyl-sn-glycerol 3-phosphate + CoA (R00851, EC 2.3.1.15). Catalysed by glycerol-3-phosphate O-acyltransferase / dihydroxyacetone phosphate acyltransferase: A9F13_06g01573, A9F13_16g00418.
2) 1-Acyl-sn-glycerol 3-phosphate => Phosphatidate. Phosphatidate + CoA <=> 1-Acyl-sn-glycerol 3-phosphate + Acyl-CoA (R02241, EC 2.3.1.51). Catalysed by lysophosphatidate acyltransferase: A9F13_11g01089; lysophospholipid acyltransferase: A9F13_11g01716; TAG lipase / steryl ester hydrolase / phospholipase A2 / LPA acyltransferase: A9F13_15g00385; 1-acylglycerol-3-phosphate O-acyltransferase: A9F13_28g00121.
3) Phosphatidate => 1,2-Diacyl-sn-glycerol. Phosphatidate + H2O <=> 1,2-Diacyl-sn-glycerol + Orthophosphate (R02239, EC 3.1.3.4). Catalysed by phosphatidate phosphatase LPIN: A9F13_13g01980; diacylglycerol diphosphate phosphatase / phosphatidate phosphatase: A9F13_02g01320, A9F13_03g03168, A9F13_05g02387.
4) 1,2-Diacyl-sn-glycerol => Triacylglycerol. Reaction R02251. No gene is listed for this step.

[Further reactions]
sn-Glycerol 3-phosphate => Glycerol. sn-Glycerol 3-phosphate + H2O <=> Glycerol + Orthophosphate (R00841, EC 3.1.3.21). Catalysed by glycerol-1-phosphatase: A9F13_02g04103.
Glycerol => sn-Glycerol 3-phosphate. ATP + Glycerol <=> ADP + sn-Glycerol 3-phosphate (R00847, EC 2.7.1.30). Catalysed by glycerol kinase: A9F13_02g04081.
1-Acylglycerol => 1,2-Diacyl-sn-glycerol. Acyl-CoA + 1-Acylglycerol <=> CoA + 1,2-Diacyl-sn-glycerol (R03755, EC 2.3.1.22). Catalysed by 2-acylglycerol O-acyltransferase 1: A9F13_10g00099.
1,2-Diacyl-sn-glycerol => Triacylglycerol. Phospholipid + 1,2-Diacyl-sn-glycerol <=> Lysophospholipid + Triacylglycerol (R05333, EC 2.3.1.158). Catalysed by phospholipid:diacylglycerol acyltransferase: A9F13_09g00253.
1-Acylglycerol => 1,2-Diacyl-sn-glycerol. 2,3-Dehydroacyl-CoA + 1-Acylglycerol <=> CoA + 1,2-Diacyl-sn-glycerol (R03756, EC 2.3.1.22). Catalysed by 2-acylglycerol O-acyltransferase 1: A9F13_10g00099.
Glycerone => Glycerone phosphate. ATP + Glycerone <=> ADP + Glycerone phosphate (R01011, EC 2.7.1.29). Catalysed by triose/dihydroxyacetone kinase / FAD-AMP lyase (cyclizing): A9F13_03g01848.
D-Glyceraldehyde <=> D-Glycerate. D-Glyceraldehyde + NAD+ + H2O <=> D-Glycerate + NADH + H+ (R01752, EC 1.2.1.3). Catalysed by aldehyde dehydrogenase (NAD+): A9F13_02g01991, A9F13_12g02299, A9F13_25g00330.
D-Glycerate => 3-Phospho-D-glycerate. ATP + D-Glycerate <=> ADP + 3-Phospho-D-glycerate (R01514, EC 2.7.1.31). Catalysed by D-glycerate 3-kinase: A9F13_04g03773.
Glycerol <=> Glycerone. Glycerol + NADP+ <=> Glycerone + NADPH + H+ (R01039, EC 1.1.1.156). Catalysed by glycerol 2-dehydrogenase (NADP+): A9F13_08g00220, A9F13_15g00968.
Glycerol <=> D-Glyceraldehyde. Glycerol + NADP+ <=> D-Glyceraldehyde + NADPH + H+ (R01041, EC 1.1.1.2). Catalysed by alcohol dehydrogenase (NADP+): A9F13_01g03399, A9F13_01g09966, A9F13_01g09977, A9F13_02g01375, A9F13_03g01452.

Name of this pathway: Glycerolipid metabolism - Clavispora lusitaniae CBS 6936
KEGG pathway clus00561
Class: Metabolism > Lipid metabolism

[Modules complete in this genome]
Acylglycerol degradation (M00098)
